MapMan bin: Coenzyme metabolism > phylloquinone biosynthesis > multifunctional phylloquinone biosynthesis protein (PHYLLO)
Species: Beta vulgaris subsp. vulgaris
Database: MapMan bin assignment (MapMan store resource 534)
Identifier: 7.14.3
Parent bin: Coenzyme metabolism > phylloquinone biosynthesis

Genes assigned to this bin (1):
- bv6_140260_turn
